Pathway: Phosphotransferase system (PTS) - Streptomyces xanthii
KEGG pathway sxn02060
Organism: Streptomyces xanthii (Prokaryotes > Bacteria > Actinomycetota > Streptomyces)
Derived from the reference map by orthology, which does not show that the pathway is active here.
Class: Environmental Information Processing > Membrane transport

The phosphoenolpyruvate (PEP)-dependent phosphotransferase system (PTS) is a major mechanism used by bacteria for uptake of carbohydrates, particularly hexoses, hexitols, and disaccharides, where the source of energy is from PEP. The PTS consists of two general components, enzyme I (EI) and histidine phosphocarrier protein (HPr), and of membrane-bound sugar specific permeases (enzymes II). Each enzyme II (EII) complex consists of one or two hydrophobic integral membrane domains (domains C and D) and two hydrophilic domains (domains A and B). EII complexes may exist as distinct proteins or as a single multidomain protein. The PTS catalyzes the uptake of carbohydrates and their conversion into their respective phosphoesters during transport. There are four successive phosphoryl transfers in the PTS. Initial autophosphorylation of EI, using PEP as a substrate, is followed by transfer of the phosphoryl group from EI to HPr. EIIA catalyzes the self-phosphoryl transfer from HPr after which the phosphoryl group is transferred to histidine or cysteine residues of EIIB. The sugar is transported through the membrane-bound EIIC and is phosphorylated by the appropriate sugar-specific EIIB.

Interactions and regulation (reference wiring, genes placed by orthology)
Key: -> activation, -| inhibition, => induced expression, =| repressed expression, --- binding, -+- dissociation, ..> indirect effect, -/- lost interaction, ... state change.
ptsP -> IAG42_08500 [ptsH] (phosphorylation)
IAG42_08500 [ptsH] -> IAG42_30150 [crr]; IAG42_21860 [nagE]/IAG42_21865 [nagE]; IAG42_15875 [scrA] (phosphorylation)
IAG42_30150 [crr] is linked to D-Glucose 6-phosphate (relation type not given)
IAG42_21860 [nagE]/IAG42_21865 [nagE] is linked to N-Acetyl-D-glucosamine 6-phosphate (relation type not given)
IAG42_30150 [crr] is linked to Maltose 6'-phosphate/D-Glucose 6-phosphate (relation type not given)
IAG42_15875 [scrA] is linked to Sucrose 6-phosphate (relation type not given)
IAG42_30150 [crr] is linked to Arbutin 6-phosphate/Salicin 6-phosphate/6-Phospho-beta-D-glucosyl-(1,4)-D-glucose (relation type not given)
IAG42_30150 [crr] is linked to N-Acetylmuramic acid 6-phosphate (relation type not given)
IAG42_30150 [crr] is linked to alpha,alpha'-Trehalose 6-phosphate (relation type not given)
D-Glucose is linked to IAG42_30150 [crr] (relation type not given)
N-Acetyl-D-glucosamine is linked to IAG42_21860 [nagE]/IAG42_21865 [nagE] (relation type not given)
Maltose/D-Glucose is linked to IAG42_30150 [crr] (relation type not given)
Sucrose is linked to IAG42_15875 [scrA] (relation type not given)
Arbutin/Salicin/Cellobiose is linked to IAG42_30150 [crr] (relation type not given)
alpha,alpha-Trehalose is linked to IAG42_30150 [crr] (relation type not given)
N-Acetylmuramate is linked to IAG42_30150 [crr] (relation type not given)

Genes
ptsP (IAG42_30145): phosphoenolpyruvate--protein phosphotransferase [K08483; EC 2.7.3.9]
IAG42_08500: HPr family phosphocarrier protein [K02784]
IAG42_30150: PTS glucose transporter subunit IIA [K02777; EC 2.7.1.-]
IAG42_21860: PTS transporter subunit EIIC [K02804; EC 2.7.1.193]
IAG42_21865: PTS transporter subunit EIIC [K02804; EC 2.7.1.193]
IAG42_15875: PTS transporter subunit EIIC [K02810; EC 2.7.1.211]
